Chromatin organisation > nucleosome remodeling > ETL1 chromatin remodeling complex
Digitaria exilis, MapMan bin assignment (PLAZA 5.0)

Identifier: 12.4.6
Parent bin: Chromatin organisation > nucleosome remodeling
Child terms with annotated genes: Chromatin organisation > nucleosome remodeling > ETL1 chromatin remodeling complex > ATPase component Etl1 (1)

Chromatin organisation > nucleosome remodeling > ETL1 chromatin remodeling complex > ATPase component Etl1 (1):
- Dexi7B01G0016430
